# Lysine degradation - Methanobacterium lacus
KEGG pathway mel00310
Organism: Methanobacterium lacus (Prokaryotes > Archaea > Methanobacteriota > Methanobacterium)
The steps and any description are KEGG's general ones. This genome's genes are matched to them by orthology.
Class: Metabolism > Amino acid metabolism

Reactions
* Acetoacetyl-CoA => Acetyl-CoA. 2 Acetyl-CoA <=> CoA + Acetoacetyl-CoA (R00238, EC 2.3.1.9). Catalysed by acetyl-CoA C-acetyltransferase: Metbo_1377.
* Enzyme N6-(dihydrolipoyl)lysine => Enzyme N6-(lipoyl)lysine. Enzyme N6-(dihydrolipoyl)lysine + NAD+ <=> Enzyme N6-(lipoyl)lysine + NADH + H+ (R07618, EC 1.8.1.4). Catalysed by dihydrolipoyl dehydrogenase: Metbo_2051.
